Pathway: Purine metabolism - Candidatus Borrelia fainii
KEGG pathway bfai00230
Organism: Candidatus Borrelia fainii (Prokaryotes > Bacteria > Spirochaetota > Borrelia)
Derived from the reference map by orthology, which does not show that the pathway is active here.
Class: Metabolism > Nucleotide metabolism

## Adenine ribonucleotide biosynthesis, IMP => ADP,ATP (module M00049, complete in this genome)
Step 1: IMP => N6-(1,2-Dicarboxyethyl)-AMP. GTP + IMP + L-Aspartate <=> GDP + Orthophosphate + N6-(1,2-Dicarboxyethyl)-AMP (R01135, EC 6.3.4.4). Catalysed by adenylosuccinate synthase: purA (BOFE_04420).
Step 2: N6-(1,2-Dicarboxyethyl)-AMP => AMP. N6-(1,2-Dicarboxyethyl)-AMP <=> Fumarate + AMP (R01083, EC 4.3.2.2). Catalysed by adenylosuccinate lyase: BOFE_04410.
Step 3: AMP <=> ADP. ATP + AMP <=> 2 ADP (R00127, EC 2.7.4.3). Catalysed by adenylate kinase: adk (BOFE_04480).
Step 4: ADP <=> ATP. ATP + NDP <=> ADP + Nucleoside triphosphate (R00331, EC 2.7.4.6). Catalysed by nucleoside-diphosphate kinase: ndk (BOFE_03980).

## Deoxyribonucleotide biosynthesis, ADP/GDP/CDP/UDP => dATP/dGTP/dCTP/dUTP (module M00053, complete in this genome)
Step 1: ADP => dADP. dADP + Thioredoxin disulfide + H2O <=> Thioredoxin + ADP (R02017, EC 1.17.4.1). Catalysed by ribonucleoside-diphosphate reductase alpha chain: BOFE_08850; ribonucleoside-diphosphate reductase beta chain: nrdF (BOFE_08840).
Step 2: dADP <=> dATP. ATP + dADP <=> ADP + dATP (R01137, EC 2.7.4.6). Catalysed by nucleoside-diphosphate kinase: ndk.
Step 3: New starting compound: GDP => dGDP. dGDP + Thioredoxin disulfide + H2O <=> GDP + Thioredoxin (R02019, EC 1.17.4.1). Catalysed by ribonucleoside-diphosphate reductase alpha chain: BOFE_08850; ribonucleoside-diphosphate reductase beta chain: nrdF.
Step 4: dGDP <=> dGTP. ATP + dGDP <=> ADP + dGTP (R01857, EC 2.7.4.6). Catalysed by nucleoside-diphosphate kinase: ndk.
Step 5: New starting compound: CDP => dCDP. dCDP + Thioredoxin disulfide + H2O <=> Thioredoxin + CDP (R02024, EC 1.17.4.1). Catalysed by ribonucleoside-diphosphate reductase alpha chain: BOFE_08850; ribonucleoside-diphosphate reductase beta chain: nrdF.
Step 6: dCDP => dCTP. ATP + dCDP <=> ADP + dCTP (R02326, EC 2.7.4.6). Catalysed by nucleoside-diphosphate kinase: ndk.
Step 7: New starting compound: UDP => dUDP. dUDP + Thioredoxin disulfide + H2O <=> Thioredoxin + UDP (R02018, EC 1.17.4.1). Catalysed by ribonucleoside-diphosphate reductase alpha chain: BOFE_08850; ribonucleoside-diphosphate reductase beta chain: nrdF.
Step 8: dUDP => dUTP. ATP + dUDP <=> ADP + dUTP (R02331, EC 2.7.4.6). Catalysed by nucleoside-diphosphate kinase: ndk.

## Guanine ribonucleotide biosynthesis, IMP => GDP,GTP (module M00050, partly present)
Step 1: IMP => Xanthosine 5'-phosphate. IMP + NAD+ + H2O <=> Xanthosine 5'-phosphate + NADH + H+ (R01130, EC 1.1.1.205). Catalysed by IMP dehydrogenase: guaB (BOFE_10180).
Step 2: Xanthosine 5'-phosphate => GMP. ATP + Xanthosine 5'-phosphate + Ammonia <=> AMP + Diphosphate + GMP (R01230, EC 6.3.5.2). Catalysed by GMP synthase (glutamine-hydrolysing): guaA (BOFE_10190). Alternatively: ATP + Xanthosine 5'-phosphate + L-Glutamine + H2O <=> AMP + Diphosphate + GMP + L-Glutamate (R01231, EC 6.3.5.2). Catalysed by GMP synthase (glutamine-hydrolysing): guaA.
Step 3: GMP <=> GDP. Reaction R00332. No gene is listed for this step.
Step 4: GDP <=> GTP. ATP + GDP <=> ADP + GTP (R00330, EC 2.7.4.6). Catalysed by nucleoside-diphosphate kinase: ndk.

## Further reactions
1-(5'-Phosphoribosyl)-5-amino-4-(N-succinocarboxamide)-imidazole <=> 1-(5'-Phosphoribosyl)-5-amino-4-imidazolecarboxamide. 1-(5'-Phosphoribosyl)-5-amino-4-(N-succinocarboxamide)-imidazole <=> Fumarate + 1-(5'-Phosphoribosyl)-5-amino-4-imidazolecarboxamide (R04559, EC 4.3.2.2). Catalysed by adenylosuccinate lyase: BOFE_04410.
Adenosine => Inosine. Adenosine + H2O <=> Inosine + Ammonia (R01560, EC 3.5.4.4). Catalysed by purine-nucleoside/S-methyl-5'-thioadenosine phosphorylase / adenosine deaminase: BOFE_03930.
Inosine <=> Hypoxanthine. Inosine + Orthophosphate <=> Hypoxanthine + alpha-D-Ribose 1-phosphate (R01863, EC 2.4.2.1). Catalysed by purine-nucleoside/S-methyl-5'-thioadenosine phosphorylase / adenosine deaminase: BOFE_03930.
Guanosine <=> Guanine. Guanosine + Orthophosphate <=> Guanine + alpha-D-Ribose 1-phosphate (R02147, EC 2.4.2.1). Catalysed by purine-nucleoside/S-methyl-5'-thioadenosine phosphorylase / adenosine deaminase: BOFE_03930.
D-Ribose 5-phosphate => 5-Phospho-alpha-D-ribose 1-diphosphate. ATP + D-Ribose 5-phosphate <=> AMP + 5-Phospho-alpha-D-ribose 1-diphosphate (R01049, EC 2.7.6.1). Catalysed by ribose-phosphate pyrophosphokinase: BOFE_03220.
1-(5'-Phosphoribosyl)-5-amino-4-imidazolecarboxamide <=> 5-Amino-4-imidazolecarboxyamide. 1-(5'-Phosphoribosyl)-5-amino-4-imidazolecarboxamide + Diphosphate <=> 5-Amino-4-imidazolecarboxyamide + 5-Phospho-alpha-D-ribose 1-diphosphate (R04378, EC 2.4.2.7). Catalysed by adenine phosphoribosyltransferase: apt (BOFE_00810).
Adenine => Hypoxanthine. Adenine + H2O <=> Hypoxanthine + Ammonia (R01244, EC 3.5.4.2). Catalysed by adenine deaminase: ade (BOFE_10210).
Hypoxanthine => IMP. IMP + Diphosphate <=> Hypoxanthine + 5-Phospho-alpha-D-ribose 1-diphosphate (R01132, EC 2.4.2.8). Catalysed by hypoxanthine phosphoribosyltransferase: hpt (BOFE_04430).
dAMP <=> dADP. ATP + dAMP <=> ADP + dADP (R01547, EC 2.7.4.3). Catalysed by adenylate kinase: adk.
AMP <=> Adenine. AMP + Diphosphate <=> Adenine + 5-Phospho-alpha-D-ribose 1-diphosphate (R00190, EC 2.4.2.7). Catalysed by adenine phosphoribosyltransferase: apt.
Adenosine <=> Adenine. Adenosine + Orthophosphate <=> Adenine + alpha-D-Ribose 1-phosphate (R01561, EC 2.4.2.1). Catalysed by purine-nucleoside/S-methyl-5'-thioadenosine phosphorylase / adenosine deaminase: BOFE_03930.
Xanthine => Xanthosine 5'-phosphate. Xanthosine 5'-phosphate + Diphosphate <=> Xanthine + 5-Phospho-alpha-D-ribose 1-diphosphate (R02142, EC 2.4.2.8). Catalysed by hypoxanthine phosphoribosyltransferase: hpt.
Carbamoyl phosphate => HCO3- + Ammonia. ATP + Ammonia + HCO3- <=> ADP + Carbamoyl phosphate + H2O (R00150, EC 2.7.2.2). Catalysed by carbamate kinase: yqeA (BOFE_00110).
ATP => 3',5'-Cyclic AMP. ATP <=> 3',5'-Cyclic AMP + Diphosphate (R00089, EC 4.6.1.1). Catalysed by adenylate cyclase, class 2: BOFE_01510.
Guanine => GMP. GMP + Diphosphate <=> Guanine + 5-Phospho-alpha-D-ribose 1-diphosphate (R01229, EC 2.4.2.8). Catalysed by hypoxanthine phosphoribosyltransferase: hpt.
dGTP => dGMP. dGTP + H2O <=> dGMP + Diphosphate (R01855, EC 3.6.1.-). Catalysed by XTP/dITP diphosphohydrolase: BOFE_06130.
N6-Succino-2-amino-2'-deoxyadenylate => dZMP. N6-Succino-2-amino-2'-deoxyadenylate <=> dZMP + Fumarate (R12851, EC 4.3.2.2). Catalysed by adenylosuccinate lyase: BOFE_04410.
dZDP => dZTP. dZDP + ATP <=> dZTP + ADP (R12853, EC 2.7.4.6). Catalysed by nucleoside-diphosphate kinase: ndk.
GTP => Guanosine 3'-diphosphate 5'-triphosphate. ATP + GTP <=> AMP + Guanosine 3'-diphosphate 5'-triphosphate (R00429, EC 2.7.6.5). Catalysed by GTP diphosphokinase / guanosine-3',5'-bis(diphosphate) 3'-diphosphatase: spoT (BOFE_06640).
Guanosine 3',5'-bis(diphosphate) <=> GDP. Guanosine 3',5'-bis(diphosphate) + H2O <=> GDP + Diphosphate (R00336, EC 3.1.7.2). Catalysed by GTP diphosphokinase / guanosine-3',5'-bis(diphosphate) 3'-diphosphatase: spoT.
GTP => 3',5'-Cyclic GMP. GTP <=> 3',5'-Cyclic GMP + Diphosphate (R00434, EC 4.6.1.1). Catalysed by adenylate cyclase, class 2: BOFE_01510.
IDP <=> ITP. ATP + IDP <=> ADP + ITP (R00722, EC 2.7.4.6). Catalysed by nucleoside-diphosphate kinase: ndk.
ITP => IMP. ITP + H2O <=> IMP + Diphosphate (R00720, EC 3.6.1.66). Catalysed by XTP/dITP diphosphohydrolase: BOFE_06130.
alpha-D-Ribose 1-phosphate <=> D-Ribose 5-phosphate (R01057, EC 5.4.2.2). Catalysed by phosphoglucomutase: BOFE_00060, BOFE_08470, BOFE_08580.
XTP => Xanthosine 5'-phosphate. XTP + H2O <=> Xanthosine 5'-phosphate + Diphosphate (R02720, EC 3.6.1.66). Catalysed by XTP/dITP diphosphohydrolase: BOFE_06130.
dIDP <=> dITP. ATP + dIDP <=> ADP + dITP (R03530, EC 2.7.4.6). Catalysed by nucleoside-diphosphate kinase: ndk.
dITP => 2'-Deoxyinosine 5'-phosphate. dITP + H2O <=> 2'-Deoxyinosine 5'-phosphate + Diphosphate (R03531, EC 3.6.1.66). Catalysed by XTP/dITP diphosphohydrolase: BOFE_06130.
2',3'-Cyclic AMP => 3'-AMP. 2',3'-Cyclic AMP + H2O <=> 3'-AMP (R03537, EC 3.1.4.16). Catalysed by 2',3'-cyclic-nucleotide 2'-phosphodiesterase: BOFE_03580.
2',3'-Cyclic GMP => Guanosine 3'-phosphate. 2',3'-Cyclic GMP + H2O <=> Guanosine 3'-phosphate (R05135, EC 3.1.4.16). Catalysed by 2',3'-cyclic-nucleotide 2'-phosphodiesterase: BOFE_03580.

## Modules complete in this genome
Adenine ribonucleotide biosynthesis, IMP => ADP,ATP (M00049)
Deoxyribonucleotide biosynthesis, ADP/GDP/CDP/UDP => dATP/dGTP/dCTP/dUTP (M00053)
PRPP biosynthesis, ribose-5P => PRPP (M00005)
